Organism: Brassica rapa
Source: MapMan bin assignment (PLAZA 5.0)

Genes assigned to this bin (18):
BraA01t00429Z, BraA01t01017Z, BraA01t01911Z, BraA01t03368Z, BraA01t03627Z, BraA03t13254Z, BraA03t13504Z, BraA03t13695Z, BraA03t15317Z, BraA05t21478Z, BraA06t24130Z, BraA06t26548Z, BraA07t28282Z, BraA08t32419Z, BraA08t33686Z, BraA08t35226Z, BraA09t37264Z, BraA09t41759Z

MapMan bin: Cell wall organisation > cell wall proteins > hydroxyproline-rich glycoprotein activities > extensin activities > LRR-domain extensin
Identifier: 21.4.1.3.2
Parent bin: Cell wall organisation > cell wall proteins > hydroxyproline-rich glycoprotein activities > extensin activities
